L-valine biosynthesis in Streptomyces odorifer

Class: Amino-acid biosynthesis. Proteins placed by automatic annotation (unreviewed entries).

Sub-pathway: L-valine from pyruvate
Step 1 of 4: acetolactate synthase (EC 2.2.1.6). Genes: ilvN (G6W59_19685, A0A7Y6CBF6), G6W59_19680 (A0A7Y6CCZ6)
  2 pyruvate + H(+) = (2S)-2-acetolactate + CO2 [RHEA:25249]
Step 2 of 4: ketol-acid reductoisomerase (NADP(+)) (EC 1.1.1.86); ketol-acid reductoisomerase [NAD(P)(+)] (EC 1.1.1.383). Genes: ilvC (G6W59_19690, A0A7Y6F0X2)
  (2R)-2,3-dihydroxy-3-methylbutanoate + NADP(+) = (2S)-2-acetolactate + NADPH + H(+) [RHEA:22068]
  (2R,3R)-2,3-dihydroxy-3-methylpentanoate + NADP(+) = (S)-2-ethyl-2-hydroxy-3-oxobutanoate + NADPH + H(+) [RHEA:13493]
Step 3 of 4: dihydroxy-acid dehydratase (EC 4.2.1.9). Genes: ilvD (G6W59_25060, A0A7Y6F467)
  (2R,3R)-2,3-dihydroxy-3-methylpentanoate = (S)-3-methyl-2-oxopentanoate + H2O [RHEA:27694]
  (2R)-2,3-dihydroxy-3-methylbutanoate = 3-methyl-2-oxobutanoate + H2O [RHEA:24809]
Step 4 of 4: branched-chain-amino-acid transaminase (EC 2.6.1.42). Genes: G6W59_12955 (A0A7Y6F150)
  L-leucine + 2-oxoglutarate = 4-methyl-2-oxopentanoate + L-glutamate [RHEA:18321]
  L-valine + 2-oxoglutarate = 3-methyl-2-oxobutanoate + L-glutamate [RHEA:24813]
  L-isoleucine + 2-oxoglutarate = (S)-3-methyl-2-oxopentanoate + L-glutamate [RHEA:24801]
Step 4 of 4: branched-chain-amino-acid transaminase (EC 2.6.1.42). Genes: G6W59_19770 (A0A7Y6F0X8)
  L-isoleucine + 2-oxoglutarate = (S)-3-methyl-2-oxopentanoate + L-glutamate [RHEA:24801]
  L-valine + 2-oxoglutarate = 3-methyl-2-oxobutanoate + L-glutamate [RHEA:24813]
  L-leucine + 2-oxoglutarate = 4-methyl-2-oxopentanoate + L-glutamate [RHEA:18321]
Step 4 of 4: branched-chain-amino-acid transaminase (EC 2.6.1.42). Genes: G6W59_12905 (A0A7Y6C9K3)
  L-valine + 2-oxoglutarate = 3-methyl-2-oxobutanoate + L-glutamate [RHEA:24813]
  L-isoleucine + 2-oxoglutarate = (S)-3-methyl-2-oxopentanoate + L-glutamate [RHEA:24801]
  L-leucine + 2-oxoglutarate = 4-methyl-2-oxopentanoate + L-glutamate [RHEA:18321]
